A KEGG organism pathway
Organism: Ralstonia mannitolilytica (Prokaryotes > Bacteria > Betaproteobacteria > Ralstonia)
Derived from the reference map by orthology, which does not show that the pathway is active here.
Only part of this genome's gene assignments is listed here.

Reactions:
  Benzaldehyde => Benzoate. Benzaldehyde + NAD+ + H2O <=> Benzoate + NADH + H+ (R01419, EC 1.2.1.28). Catalysed by benzaldehyde dehydrogenase (NAD): TK49_14400.
  3-Hydroxybenzaldehyde => 3-Hydroxybenzoate. 3-Hydroxybenzaldehyde + NAD+ + H2O <=> 3-Hydroxybenzoate + NADH + H+ (R07667, EC 1.2.1.28). Catalysed by benzaldehyde dehydrogenase (NAD): TK49_14400.
  4-Hydroxybenzaldehyde => 4-Hydroxybenzoate. 4-Hydroxybenzaldehyde + NAD+ + H2O <=> 4-Hydroxybenzoate + NADH + H+ (R01293, EC 1.2.1.28). Catalysed by benzaldehyde dehydrogenase (NAD): TK49_14400.
  4-Methylcatechol => 3-Methyl-cis,cis-hexadienedioate. 4-Methylcatechol + Oxygen <=> 3-Methyl-cis,cis-hexadienedioate (R05299, EC 1.13.11.1). Catalysed by catechol 1,2-dioxygenase: TK49_11685.
  3-Methyl-cis,cis-hexadienedioate => 4-Methylmuconolactone. 4-Methylmuconolactone <=> 3-Methyl-cis,cis-hexadienedioate (R05300, EC 5.5.1.1). Catalysed by muconate cycloisomerase: TK49_11695.
  3-Methyl-cis,cis-hexadienedioate <=> 3-Methylmuconolactone (R09229, EC 5.5.1.1). Catalysed by muconate cycloisomerase: TK49_11695.
  3-Chloro-2-methyldienelactone => 3-Chloro-2-methylmaleylacetate. 3-Chloro-2-methyldienelactone + H2O <=> 3-Chloro-2-methylmaleylacetate (R09220, EC 3.1.1.45). Catalysed by carboxymethylenebutenolidase: TK49_14595.
  2-Chloro-5-methyl-cis-dienelactone => 2-Chloro-5-methylmaleylacetate. 2-Chloro-5-methyl-cis-dienelactone + H2O <=> 2-Chloro-5-methylmaleylacetate (R09222, EC 3.1.1.45). Catalysed by carboxymethylenebutenolidase: TK49_14595.

The pathway described above: Toluene degradation - Ralstonia mannitolilytica
KEGG pathway rmn00623
Class: Metabolism > Xenobiotics biodegradation and metabolism
